DNA damage response > homologous recombination repair (HR) > single-strand annealing (SSA) pathway > protein factor (RAD51B)
Triticum aestivum, MapMan bin assignment (PLAZA 5.0)

Identifier: 14.3.8.1
Parent bin: DNA damage response > homologous recombination repair (HR) > single-strand annealing (SSA) pathway

Genes assigned to this bin (3):
- LOC123107424 (DNA repair protein RAD51 homolog 2)
- LOC123164527 (DNA repair protein RAD51 homolog 2)
- LOC123188669 (DNA repair protein RAD51 homolog 2)
